Organism: Lachancea lanzarotensis. Proteins placed by automatic annotation (unreviewed entries).

Other members. Genes: LALA0_S02e01750g (A0A0C7N637)

Pathway: fatty acid beta-oxidation (lipid metabolism) in Lachancea lanzarotensis.
